Pyrimidine degradation in Acidiphilium multivorum AIU301

Genome GCF_000202835.1 (Alphaproteobacteria); 6 of 7 orthologous groups present.

- SsuD, Pyrimidine monooxygenase RutA (COG2141; EC 1.14.99.46): ACMV_RS03145 (WP_011941610.1, 337 aa)
  (1) uracil + FMNH2 + NADH + O2 = (Z)-3-ureidoacrylate + FMN + NAD(+) + H2O + H(+). (2) thymine + FMNH2 + NADH + O2 = (Z)-2-methylureidoacrylate + FMN + NAD(+) + H2O + H(+)
- PncA, Ureidoacrylate amidohydrolase (COG1335; EC 3.5.1.110): ACMV_RS00530 (WP_011941267.1, 203 aa)
  (1) (Z)-3-ureidoacrylate + H2O + H(+) = (Z)-3-aminoacrylate + NH4(+) + CO2. (2) (Z)-2-methylureidoacrylate + H2O + H(+) = (Z)-2-methylaminoacrylate + NH4(+) + CO2
- RidA, Enamine deaminase RidA (COG0251; EC 3.5.99.10): ACMV_RS00925 (WP_013639233.1, 153 aa), ACMV_RS14630 (WP_007422784.1, 116 aa), ACMV_RS18895 (WP_231844558.1, 372 aa), ACMV_RS21335 (WP_048858316.1, 86 aa)
  (1) 2-iminobutanoate + H2O = 2-oxobutanoate + NH4(+). (2) 2-iminopropanoate + H2O = pyruvate + NH4(+)
- NfnB, Malonic semialdehyde reductase (COG0778; EC 1.1.1.298): ACMV_RS09095 (WP_007423328.1, 194 aa), ACMV_RS21615 (WP_231844550.1, 215 aa)
  3-hydroxypropanoate + NADP(+) = 3-oxopropanoate + NADPH + H(+)
- YdfG, 3-hydroxy acid dehydrogenase (COG4221; 1.1.1.298;EC 1.1.1.381): ACMV_RS07290 (WP_013640006.1, 236 aa), ACMV_RS13555 (WP_012040027.1, 249 aa)
  3-hydroxypropanoate + NADP(+) = 3-oxopropanoate + NADPH + H(+); L-allo-threonine + NADP(+) = aminoacetone + CO2 + NADPH
- RutF, NADH-flavin reductase (COG1853; EC 1.5.1.42): ACMV_RS02925 (WP_011941579.1, 176 aa), ACMV_RS14675 (WP_007422775.1, 209 aa), ACMV_RS18255 (WP_199436942.1, 307 aa)
  FMNH2 + NAD(+) = FMN + NADH + 2 H(+)
Not found in this genome: UraA (COG2233)
